Murein Recycling in Ensifer adhaerens Casida A
Subsystem of EMBL GEMs Ensifer adhaerens Casida A, a genome-scale metabolic model of Ensifer adhaerens Casida A. It holds 29 reactions and 24 genes.
The model file names no subsystems; reactions are grouped by the subsystem or pathway that their identifiers have in BiGG, VMH, KEGG or MetaCyc, so a group may be only a fragment of its pathway.

1. Murein D,D-endopeptidase (murein5px4p) (periplasm)
   H2O + Two disacharide linked murein units, pentapeptide crosslinked tetrapeptide (A2pm->D-ala) (middle of chain) -> Two linked disacharide pentapeptide and tetrapeptide murein units (uncrosslinked, middle of chain)  (periplasm)
   Genes: mepA [WP_034805006_1]

2. Murein D,D-endopeptidase (murein4px4px4p) (periplasm)
   H2O + Three disacharide linked murein units (tetrapeptide crosslinked tetrapeptide (A2pm->D-ala) & tetrapeptide corsslinked tetrapeptide (A2pm->D-ala)) (middle of chain) -> Three disacharide linked murein units (tetrapeptide crosslinked tetrapeptide (A2pm->D-ala), one uncrosslinked tetrapaptide) (middle of chain)  (periplasm)
   Genes: mepA [WP_034805006_1]

3. Murein lytic transglycosylase (murein4px4p4p) (periplasm)
   Three disacharide linked murein units (tetrapeptide crosslinked tetrapeptide (A2pm->D-ala), one uncrosslinked tetrapaptide) (middle of chain) -> N-Acetyl-D-glucosamine(anhydrous)N-Acetylmuramyl-tetrapeptide + Two disacharide linked murein units, tetrapeptide corsslinked tetrapeptide (A2pm->D-ala) (middle of chain)  (periplasm)
   Genes: FA04_RS18735 [WP_029742359_1] or FA04_RS15250 [WP_034786785_1] or mltA [WP_034800125_1] or FA04_RS03955 [WP_034804164_1] or FA04_RS10470 [WP_051659254_1] or FA04_RS21750 [WP_051659488_1] or FA04_RS07170 [WP_082566343_1]

4. N-Acetyl-D-glucosamine(anhydrous)N-Acetylmuramyl-tetrapeptide amidase (periplasm)
   N-Acetyl-D-glucosamine(anhydrous)N-Acetylmuramyl-tetrapeptide + H2O -> L-alanine-D-glutamate-meso-2,6-diaminoheptanedioate-D-alanine + N-Acetyl-D-glucosamine(anhydrous)N-Acetylmuramic acid  (periplasm)
   Genes: FA04_RS05350 [WP_051659335_1]

5. Tetrapeptide (LalaDgluMdapDala) transport via ABC system (periplasm)
   ATP [cytosol] + H2O [cytosol] + L-alanine-D-glutamate-meso-2,6-diaminoheptanedioate-D-alanine [periplasm] -> L-alanine-D-glutamate-meso-2,6-diaminoheptanedioate-D-alanine [cytosol] + ADP [cytosol] + H+ [cytosol] + Phosphate [cytosol]
   Genes: FA04_RS29510 [WP_034791583_1] and FA04_RS22310 [WP_034799420_1] and FA04_RS22725 [WP_034799615_1] and oppB [WP_034799616_1] and FA04_RS22735 [WP_034799617_1]

6. Tetrapeptide L,D-carboxypeptidase
   L-alanine-D-glutamate-meso-2,6-diaminoheptanedioate-D-alanine + H2O -> L-alanine-D-glutamate-meso-2,6-diaminoheptanedioate + D-Alanine  (cytosol)

7. L-alanyl-gamma-D-glutamyl-meso-diaminopimelate hydrolase
   L-alanine-D-glutamate-meso-2,6-diaminoheptanedioate + H2O -> Meso-2,6-Diaminoheptanedioate + L-alanine-D-glutamate  (cytosol)

8. L-alanyl-gamma-glutamate epimerase, EC 5.1.1.20
   L-alanine-D-glutamate <-> L-alanine-L-glutamate  (cytosol)
   Genes: dgcA [WP_034795044_1]

9. L-alanyl-gamma-L-glutamate peptidase, EC 3.4.13.18
   L-alanine-L-glutamate + H2O -> L-Alanine + L-Glutamate  (cytosol)

10. UDP-N-acetylmuramate:L-alanyl-gamma-D-glutamyl-meso-diaminopimelate ligase
   L-alanine-D-glutamate-meso-2,6-diaminoheptanedioate + ATP + UDP-N-acetylmuramate -> ADP + H+ + Phosphate + UDP-N-acetylmuramoyl-L-alanyl-D-gamma-glutamyl-meso-2,6-diaminopimelate  (cytosol)

11. GlcNAc-anhMurNAc tetrapeptide transport in via proton symport (periplasm)
   N-Acetyl-D-glucosamine(anhydrous)N-Acetylmuramyl-tetrapeptide [periplasm] + H+ [periplasm] -> N-Acetyl-D-glucosamine(anhydrous)N-Acetylmuramyl-tetrapeptide [cytosol] + H+ [cytosol]

12. N-Acetyl-D-glucosamine(anhydrous)N-Acetylmuramyl-tetrapeptide amidase
   N-Acetyl-D-glucosamine(anhydrous)N-Acetylmuramyl-tetrapeptide + H2O -> L-alanine-D-glutamate-meso-2,6-diaminoheptanedioate-D-alanine + N-Acetyl-D-glucosamine(anhydrous)N-Acetylmuramic acid  (cytosol)
   Genes: FA04_RS11020 [WP_034792393_1]

13. N-Acetyl-D-glucosamine(anhydrous)N-Acetylmuramyl beta -1,4-N-acetylglucosaminidase
   N-Acetyl-D-glucosamine(anhydrous)N-Acetylmuramic acid + H2O -> N-Acetyl-D-glucosamine + 1,6-anhydrous-N-Acetylmuramate  (cytosol)
   Genes: WP_051659352.1 or WP_051659624.1

14. N-acetylglucosamine kinase, EC 2.7.1.59
   N-Acetyl-D-glucosamine + ATP -> N-Acetyl-D-glucosamine 6-phosphate + ADP + H+  (cytosol)
   Genes: FA04_RS18555 [WP_034804842_1]

15. 1,6-anhydrous-N-Acetylmuramate kinase
   1,6-anhydrous-N-Acetylmuramate + ATP + H2O -> N-acetylmuramate 6-phosphate + ADP + H+  (cytosol)
   Genes: FA04_RS07505 [WP_034794354_1]

16. N-Acetyl-D-glucosamine(anhydrous)N-Acetylmuramyl-tetrapeptide L,D-carboxypeptidase
   N-Acetyl-D-glucosamine(anhydrous)N-Acetylmuramyl-tetrapeptide + H2O -> D-Alanine + N-Acetyl-D-glucosamine(anhydrous)N-Acetylmuramyl-tripeptide  (cytosol)

17. N-Acetyl-D-glucosamine(anhydrous)N-Acetylmuramyl-tripeptide amidase
   N-Acetyl-D-glucosamine(anhydrous)N-Acetylmuramyl-tripeptide + H2O -> L-alanine-D-glutamate-meso-2,6-diaminoheptanedioate + N-Acetyl-D-glucosamine(anhydrous)N-Acetylmuramic acid  (cytosol)
   Genes: FA04_RS11020 [WP_034792393_1]

18. N-Acetyl-D-glucosamine(anhydrous)N-Acetylmuramyl-tripeptide beta -1,4-N-acetylglucosaminidase
   N-Acetyl-D-glucosamine(anhydrous)N-Acetylmuramyl-tripeptide + H2O -> N-Acetyl-D-glucosamine + 1,6-anhydrous-N-Acetylmuramyl-tripeptide  (cytosol)
   Genes: WP_051659352.1 or WP_051659624.1

19. Anhydrous-N-Acetylmuramyl-tripeptide amidase
   1,6-anhydrous-N-Acetylmuramyl-tripeptide + H2O -> L-alanine-D-glutamate-meso-2,6-diaminoheptanedioate + 1,6-anhydrous-N-Acetylmuramate  (cytosol)
   Genes: FA04_RS11020 [WP_034792393_1]

20. N-Acetyl-D-glucosamine(anhydrous)N-Acetylmuramyl-tetrapeptide beta -1,4-N-acetylglucosaminidase
   N-Acetyl-D-glucosamine(anhydrous)N-Acetylmuramyl-tetrapeptide + H2O -> N-Acetyl-D-glucosamine + 1,6-anhydrous-N-Acetylmuramyl-tetrapeptide  (cytosol)
   Genes: WP_051659352.1 or WP_051659624.1

21. Anhydrous-N-Acetylmuramyl-tetrapeptide amidase
   1,6-anhydrous-N-Acetylmuramyl-tetrapeptide + H2O -> L-alanine-D-glutamate-meso-2,6-diaminoheptanedioate-D-alanine + 1,6-anhydrous-N-Acetylmuramate  (cytosol)
   Genes: FA04_RS11020 [WP_034792393_1]

22. Murein D,D-endopeptidase (murein4px4p) (periplasm)
   H2O + Two disacharide linked murein units, tetrapeptide corsslinked tetrapeptide (A2pm->D-ala) (middle of chain) -> Two linked disacharide tetrapeptide murein units (uncrosslinked, middle of chain)  (periplasm)
   Genes: mepA [WP_034805006_1]

23. Murein lytic transglycosylase (murein4p4p) (periplasm)
   Two linked disacharide tetrapeptide murein units (uncrosslinked, middle of chain) -> 2 N-Acetyl-D-glucosamine(anhydrous)N-Acetylmuramyl-tetrapeptide  (periplasm)
   Genes: FA04_RS18735 [WP_029742359_1] or FA04_RS15250 [WP_034786785_1] or mltA [WP_034800125_1] or FA04_RS03955 [WP_034804164_1] or FA04_RS10470 [WP_051659254_1] or FA04_RS21750 [WP_051659488_1] or FA04_RS07170 [WP_082566343_1]

24. Murein L,D-endopeptidase (murein3px3p) (periplasm)
   H2O + Two disacharide linked murein units, tripeptide crosslinked tripeptide (A2pm->A2pm) (middle of chain) -> Two linked disacharide tripeptide murein units (uncrosslinked, middle of chain)  (periplasm)
   Genes: sppA [WP_034797445_1] or FA04_RS02775 [WP_034801274_1] or FA04_RS17290 [WP_034802887_1] or WP_082572788.1

25. Murein lytic transglycosylase (murein3p3p) (periplasm)
   Two linked disacharide tripeptide murein units (uncrosslinked, middle of chain) -> 2 N-Acetyl-D-glucosamine(anhydrous)N-Acetylmuramyl-tripeptide  (periplasm)
   Genes: FA04_RS18735 [WP_029742359_1] or FA04_RS15250 [WP_034786785_1] or mltA [WP_034800125_1] or FA04_RS03955 [WP_034804164_1] or FA04_RS10470 [WP_051659254_1] or FA04_RS21750 [WP_051659488_1] or FA04_RS07170 [WP_082566343_1]

26. N-Acetyl-D-glucosamine(anhydrous)N-Acetylmuramyl-tripeptide amidase (periplasm)
   N-Acetyl-D-glucosamine(anhydrous)N-Acetylmuramyl-tripeptide + H2O -> L-alanine-D-glutamate-meso-2,6-diaminoheptanedioate + N-Acetyl-D-glucosamine(anhydrous)N-Acetylmuramic acid  (periplasm)
   Genes: FA04_RS05350 [WP_051659335_1]

27. Tripeptide (LalaDgluMdap) transport via ABC system (periplasm)
   ATP [cytosol] + H2O [cytosol] + L-alanine-D-glutamate-meso-2,6-diaminoheptanedioate [periplasm] -> L-alanine-D-glutamate-meso-2,6-diaminoheptanedioate [cytosol] + ADP [cytosol] + H+ [cytosol] + Phosphate [cytosol]
   Genes: FA04_RS29510 [WP_034791583_1] and FA04_RS22310 [WP_034799420_1] and FA04_RS22725 [WP_034799615_1] and oppB [WP_034799616_1] and FA04_RS22735 [WP_034799617_1]

28. Murein L,D-endopeptidase (murein5px3p) (periplasm)
   H2O + Two disacharide linked murein units, pentapeptide corsslinked tripeptide (A2pm->A2pm) (middle of chain) -> Two linked disacharide pentapeptide and tripeptide murein units (uncrosslinked, middle of chain)  (periplasm)
   Genes: sppA [WP_034797445_1] or FA04_RS02775 [WP_034801274_1] or FA04_RS17290 [WP_034802887_1] or WP_082572788.1

29. Murein lytic transglycosylase (murein4p3p) (periplasm)
   Two linked disacharide tetrapeptide and tripeptide murein units (uncrosslinked, middle of chain) -> N-Acetyl-D-glucosamine(anhydrous)N-Acetylmuramyl-tripeptide + N-Acetyl-D-glucosamine(anhydrous)N-Acetylmuramyl-tetrapeptide  (periplasm)
   Genes: FA04_RS18735 [WP_029742359_1] or FA04_RS15250 [WP_034786785_1] or mltA [WP_034800125_1] or FA04_RS03955 [WP_034804164_1] or FA04_RS10470 [WP_051659254_1] or FA04_RS21750 [WP_051659488_1] or FA04_RS07170 [WP_082566343_1]